Glycosaminoglycan biosynthesis - keratan sulfate - Eurypyga helias (sunbittern)
KEGG pathway ehs00533
Organism: Eurypyga helias (sunbittern) (Eukaryotes > Animals > Birds > other Neoaves)
Derived from the reference map by orthology, which does not show that the pathway is active here.
Class: Metabolism > Glycan biosynthesis and metabolism

## Genes
* FUT8 (104516012): LOW QUALITY PROTEIN: alpha-(1,6)-fucosyltransferase [K00717; EC 2.4.1.68]
* B4GALT3 (104515316): beta-1,4-galactosyltransferase 3 [K07968; EC 2.4.1.90, 2.4.1.38, 2.4.1.-]
* B3GNT2 (104514368): UDP-GlcNAc:betaGal beta-1,3-N-acetylglucosaminyltransferase 2 [K00741; EC 2.4.1.149]
* 104512868: carbohydrate sulfotransferase 5-like [K09671; EC 2.8.2.-]
* B4GALT4 (104515315): beta-1,4-galactosyltransferase 4 [K07969; EC 2.4.1.90, 2.4.1.275, 2.4.1.-]
* B3GNT7 (104513380): UDP-GlcNAc:betaGal beta-1,3-N-acetylglucosaminyltransferase 7 [K09664; EC 2.4.1.-]
* CHST1 (104512061): carbohydrate sulfotransferase 1 [K01022; EC 2.8.2.21]
* ST3GAL3 (104512818): CMP-N-acetylneuraminate-beta-1,4-galactoside alpha-2,3-sialyltransferase [K00781; EC 2.4.3.6]
* CHST2 (104505642): carbohydrate sulfotransferase 2 [K04745; EC 2.8.2.-]
* CHST4 (104504587): carbohydrate sulfotransferase 4 [K04746; EC 2.8.2.-]
* ST3GAL1 (104509491): CMP-N-acetylneuraminate-beta-galactosamide- alpha-2,3-sialyltransferase 1 [K00780; EC 2.4.3.2, 2.4.3.4]
